Organism: Digitaria exilis
Source: MapMan bin assignment (PLAZA 5.0)

Genes assigned to this bin (7):
DexiUA01G0017430, Dexi2A01G0022520, Dexi6B01G0018260, Dexi2B01G0021050, Dexi3A01G0036620, Dexi6A01G0019250, Dexi3B01G0038460

MapMan bin: Nucleotide metabolism > pyrimidines > salvage pathway > uridine/cytidine kinase (UCK)
Identifier: 6.2.2.1
Parent bin: Nucleotide metabolism > pyrimidines > salvage pathway
